Heme O biosynthesis in Actinomadura syzygii

Class: Porphyrin-containing compound metabolism. Proteins placed by automatic annotation (unreviewed entries).

Sub-pathway: heme O from protoheme
Step 1 of 1: heme o synthase (EC 2.5.1.141). Genes: ctaB (FXF65_09760, A0A5D0UH72)
  heme b + (2E,6E)-farnesyl diphosphate + H2O = Fe(II)-heme o + diphosphate [RHEA:28070]
